Alginate biosynthesis in Streptacidiphilus pinicola

Class: Glycan biosynthesis. Proteins placed by automatic annotation (unreviewed entries).

Other members. Genes: DN069_10980 (A0A2X0J5R0)
